Organism: Pseudomonas cremoricolorata. Proteins placed by automatic annotation (unreviewed entries).

Member: molybdopterin synthase (EC 2.8.1.12). Genes: LK03_09905 (A0A089WQY4)
  2 [molybdopterin-synthase sulfur-carrier protein]-C-terminal-Gly-aminoethanethioate + cyclic pyranopterin phosphate + H2O = molybdopterin + 2 [molybdopterin-synthase sulfur-carrier protein]-C-terminal Gly-Gly + 2 H(+) [RHEA:26333]
Member: molybdopterin molybdotransferase (EC 2.10.1.1). Genes: LK03_20280 (A0A089WXU1)
  adenylyl-molybdopterin + molybdate = Mo-molybdopterin + AMP + H(+) [RHEA:35047]
Member: GTP 3',8-cyclase (EC 4.1.99.22). Genes: moaA (LK03_12030, A0A089WS31)
  GTP + AH2 + S-adenosyl-L-methionine = (8S)-3',8-cyclo-7,8-dihydroguanosine 5'-triphosphate + 5'-deoxyadenosine + L-methionine + A + H(+) [RHEA:49576]
Member: cyclic pyranopterin monophosphate synthase (EC 4.6.1.17). Genes: moaC (LK03_09895, A0A089WSS9)
  (8S)-3',8-cyclo-7,8-dihydroguanosine 5'-triphosphate = cyclic pyranopterin phosphate + diphosphate [RHEA:49580]
Other members. Genes: LK03_20285 (A0A089YID8)

Pathway: molybdopterin biosynthesis (cofactor biosynthesis) in Pseudomonas cremoricolorata.
